N(7)-methylguanine-tRNA biosynthesis in Bacterioplanes sanyensis

Class: tRNA modification. Proteins placed by automatic annotation (unreviewed entries).

Member: tRNA (guanine(46)-N(7))-methyltransferase (EC 2.1.1.33). Genes: trmB (CHH28_03650, A0A222FGS3)
  guanosine(46) in tRNA + S-adenosyl-L-methionine = N(7)-methylguanosine(46) in tRNA + S-adenosyl-L-homocysteine [RHEA:42708]
